Ubiquinone and other terpenoid-quinone biosynthesis - Geobacillus lituanicus
KEGG pathway gli00130
Organism: Geobacillus lituanicus (Prokaryotes > Bacteria > Bacilli > Geobacillus)
The steps and any description are KEGG's general ones. This genome's genes are matched to them by orthology.
Class: Metabolism > Metabolism of cofactors and vitamins

Ubiquinone (UQ), also called coenzyme Q, and plastoquinone (PQ) are electron carriers in oxidative phosphorylation and photosynthesis, respectively. The quinoid nucleus of ubiquinone is derived from the shikimate pathway; 4-hydroxybenzoate is directly formed from chorismate in bacteria, while it can be formed from either chorismate or tyrosine in yeast. The following biosynthesis of terpenoid moiety involves reactions of prenylation, decarboxylation, and three hydroxylations alternating with three methylations. The order of these reactions are somewhat different between bacteria and yeast. Phylloquinone (vitamin K1), menaquinone (vitamin K2), and tocopherol (vitamin E) are fat-soluble vitamins. Phylloquinone is a compound present in all photosynthetic plants serving as a cofactor for photosystem I-mediated electron transport. Menaquinone is an obligatory component of the electron-transfer pathway in bacteria.

[Menaquinone biosynthesis, chorismate (+ polyprenyl-PP) => menaquinol (module M00116, complete in this genome)]
1) Chorismate <=> Isochorismate (R01717, EC 5.4.4.2). Catalysed by menaquinone-specific isochorismate synthase: GLN3_07130.
2) Isochorismate => 2-Succinyl-5-enolpyruvyl-6-hydroxy-3-cyclohexene-1-carboxylate. Isochorismate + 2-Oxoglutarate <=> 2-Succinyl-5-enolpyruvyl-6-hydroxy-3-cyclohexene-1-carboxylate + CO2 (R08165, EC 2.2.1.9). Catalysed by 2-succinyl-5-enolpyruvyl-6-hydroxy-3-cyclohexene-1-carboxylate synthase: GLN3_07125.
3) 2-Succinyl-5-enolpyruvyl-6-hydroxy-3-cyclohexene-1-carboxylate => (1R,6R)-6-Hydroxy-2-succinylcyclohexa-2,4-diene-1-carboxylate. 2-Succinyl-5-enolpyruvyl-6-hydroxy-3-cyclohexene-1-carboxylate <=> (1R,6R)-6-Hydroxy-2-succinylcyclohexa-2,4-diene-1-carboxylate + Pyruvate (R08166, EC 4.2.99.20). Catalysed by 2-succinyl-6-hydroxy-2,4-cyclohexadiene-1-carboxylate synthase: GLN3_07120.
4) (1R,6R)-6-Hydroxy-2-succinylcyclohexa-2,4-diene-1-carboxylate => 2-Succinylbenzoate. 2-Succinylbenzoate + H2O <=> (1R,6R)-6-Hydroxy-2-succinylcyclohexa-2,4-diene-1-carboxylate (R04031, EC 4.2.1.113). Catalysed by o-succinylbenzoate synthase: GLN3_14860.
5) 2-Succinylbenzoate => 2-Succinylbenzoyl-CoA. ATP + 2-Succinylbenzoate + CoA <=> AMP + Diphosphate + 2-Succinylbenzoyl-CoA (R04030, EC 6.2.1.26). Catalysed by o-succinylbenzoate---CoA ligase: GLN3_07110.
6) 2-Succinylbenzoyl-CoA <=> 1,4-Dihydroxy-2-naphthoyl-CoA. 2-Succinylbenzoyl-CoA <=> 1,4-Dihydroxy-2-naphthoyl-CoA + H2O (R07263, EC 4.1.3.36). Catalysed by naphthoate synthase: GLN3_07115.
7) 1,4-Dihydroxy-2-naphthoyl-CoA => 1,4-Dihydroxy-2-naphthoate. 1,4-Dihydroxy-2-naphthoyl-CoA + H2O <=> 1,4-Dihydroxy-2-naphthoate + CoA (R07262, EC 3.1.2.28). Catalysed by 1,4-dihydroxy-2-naphthoyl-CoA hydrolase: GLN3_01205.
8) 1,4-Dihydroxy-2-naphthoate + all-trans-Polyprenyl diphosphate => Demethylmenaquinol. all-trans-Polyprenyl diphosphate + 1,4-Dihydroxy-2-naphthoate <=> Demethylmenaquinol + Diphosphate + CO2 (R10757, EC 2.5.1.74). Catalysed by 1,4-dihydroxy-2-naphthoate polyprenyltransferase: GLN3_07135.
9) Demethylmenaquinol => Menaquinol. Demethylmenaquinol + S-Adenosyl-L-methionine <=> Menaquinol + S-Adenosyl-L-homocysteine (R09736, EC 2.1.1.163). Catalysed by demethylmenaquinone methyltransferase / 2-methoxy-6-polyprenyl-1,4-benzoquinol methylase: GLN3_03980.

[Further reactions]
- 2-Methoxy-6-all-trans-polyprenyl-1,4-benzoquinol => 5-Methoxy-2-methyl-3-(all-trans-polyprenyl)benzene-1,4-diol. S-Adenosyl-L-methionine + 2-Methoxy-6-all-trans-polyprenyl-1,4-benzoquinol <=> S-Adenosyl-L-homocysteine + 5-Methoxy-2-methyl-3-(all-trans-polyprenyl)benzene-1,4-diol (R09737, EC 2.1.1.201). Catalysed by demethylmenaquinone methyltransferase / 2-methoxy-6-polyprenyl-1,4-benzoquinol methylase: GLN3_03980.
- 2-Polyprenyl-6-methoxy-1,4-benzoquinone + S-Adenosyl-L-methionine <=> 2-Polyprenyl-3-methyl-6-methoxy-1,4-benzoquinone + S-Adenosyl-L-homocysteine (R08774). Catalysed by demethylmenaquinone methyltransferase / 2-methoxy-6-polyprenyl-1,4-benzoquinol methylase: GLN3_03980.

[Compounds on the reference map, across all species]
L-Tyrosine; 4-Hydroxybenzoate; p-Coumaroyl-CoA; Chorismate; Geranyl diphosphate; Geranylgeranyl diphosphate; Ubiquinol; Ubiquinone; trans-Cinnamate; Homogentisate; 4-Coumarate; Menaquinone; Isochorismate; 3-(4-Hydroxyphenyl)pyruvate; Phylloquinone; alpha-Tocopherol; gamma-Tocopherol; 2-Succinylbenzoate; 4-Hydroxybenzoyl-CoA; 2-Succinylbenzoyl-CoA; Phylloquinol; 1,4-Dihydroxy-2-naphthoate; (R)-3-(4-Hydroxyphenyl)lactate; 4-(beta-D-Glucosyloxy)benzoate; all-trans-Nonaprenyl diphosphate; Phytyl diphosphate; 2-Polyprenylphenol; (1R,6R)-6-Hydroxy-2-succinylcyclohexa-2,4-diene-1-carboxylate; Menaquinol; all-trans-Polyprenyl diphosphate; 4-Hydroxy-3-polyprenylbenzoate; Vitamin K1 epoxide; Spirodilactone; Geranylhydroquinone; 2-Phytyl-1,4-naphthoquinone; delta-Tocopherol; beta-Tocopherol; alpha-Tocotrienol; beta-Tocotrienol; gamma-Tocotrienol; delta-Tocotrienol; 1,4-Dihydroxy-2-naphthoyl-CoA; 2-Methyl-6-phytylquinol; 2,3-Dimethyl-5-phytylquinol; 2-Succinyl-5-enolpyruvyl-6-hydroxy-3-cyclohexene-1-carboxylate; Plastoquinol-9; Futalosine; Dehypoxanthine futalosine; Cyclic dehypoxanthine futalosine; 1,4-Dihydroxy-6-naphthoate; Shikonin; 2-Polyprenyl-6-hydroxyphenol; 2-Polyprenyl-6-methoxyphenol; 3,4-Dihydroxy-5-polyprenylbenzoate; 3-Methoxy-4-hydroxy-5-polyprenylbenzoate; 2-Polyprenyl-3-methyl-6-methoxy-1,4-benzoquinone; 2-Polyprenyl-3-methyl-5-hydroxy-6-methoxy-1,4-benzoquinone; 2-Methyl-6-solanyl-1,4-benzoquinol; Geranyl-hydroxybenzoate; 3''-Hydroxy-geranylhydroquinone; Deoxyshikonin; Dihydroechinofuran; Dihydroshikonofuran; Demethylmenaquinol; 2-Methoxy-6-all-trans-polyprenyl-1,4-benzoquinol; 5-Methoxy-2-methyl-3-(all-trans-polyprenyl)benzene-1,4-diol; 2,3-Epoxymenaquinone; 6-Geranylgeranyl-2-methylbenzene-1,4-diol; 6-Geranylgeranyl-2,3-dimethylbenzene-1,4-diol; 3-[(1-Carboxyvinyl)oxy]benzoate; 6-Amino-6-deoxyfutalosine; Demethylphylloquinol; 3-Demethylubiquinol; 2-Carboxy-1,4-naphthoquinone

[Modules complete in this genome]
- Menaquinone biosynthesis, chorismate (+ polyprenyl-PP) => menaquinol (M00116)

[Related pathways]
- Oxidative phosphorylation; Phenylalanine, tyrosine and tryptophan biosynthesis; Terpenoid backbone biosynthesis
